Lipoprotein biosynthesis (N-acyl transfer) in Hypericibacter terrae

Class: Protein modification. Proteins placed by automatic annotation (unreviewed entries).

Member: apolipoprotein N-acyltransferase (EC 2.3.1.269). Genes: lnt (FRZ44_53620, A0A5J6MSH4)
  N-terminal S-1,2-diacyl-sn-glyceryl-L-cysteinyl-[lipoprotein] + a glycerophospholipid = N-acyl-S-1,2-diacyl-sn-glyceryl-L-cysteinyl-[lipoprotein] + a 2-acyl-sn-glycero-3-phospholipid + H(+) [RHEA:48228]
